Organism: Glycine soja
Source: PlantRegMap
Method: promoter scan with the factor's binding motif, no further support

Genes with the motif in their promoter (1187):
glysoja_000027, glysoja_000091, glysoja_000263, glysoja_000264, glysoja_000270, glysoja_000354, glysoja_000503, glysoja_000553, glysoja_000554, glysoja_000603, glysoja_000622, glysoja_000644, glysoja_000651, glysoja_000711, glysoja_000942, glysoja_000948, glysoja_000970, glysoja_001064, glysoja_001089, glysoja_001090, glysoja_001240, glysoja_001272, glysoja_001280, glysoja_001297, glysoja_001301,
glysoja_001309, glysoja_001321, glysoja_001390, glysoja_001482, glysoja_001501, glysoja_001538, glysoja_001578, glysoja_001610, glysoja_001638, glysoja_001681, glysoja_001697, glysoja_001709, glysoja_001737, glysoja_001764, glysoja_001767, glysoja_001770, glysoja_001774, glysoja_001775, glysoja_001778, glysoja_001828, glysoja_001867, glysoja_001917, glysoja_002078, glysoja_002110, glysoja_002146,
glysoja_002170, glysoja_002183, glysoja_002202, glysoja_002344, glysoja_002520, glysoja_002522, glysoja_002607, glysoja_002628, glysoja_002654, glysoja_002673, glysoja_002770, glysoja_002934, glysoja_003006, glysoja_003023, glysoja_003135, glysoja_003301, glysoja_003330, glysoja_003345, glysoja_003362, glysoja_003469, glysoja_003545, glysoja_003574, glysoja_003596, glysoja_003619, glysoja_003620,
glysoja_003674, glysoja_003721, glysoja_003778, glysoja_003814, glysoja_003893, glysoja_003971, glysoja_004009, glysoja_004017, glysoja_004040, glysoja_004062, glysoja_004105, glysoja_004111, glysoja_004143, glysoja_004157, glysoja_004160, glysoja_004179, glysoja_004213, glysoja_004232, glysoja_004269, glysoja_004271, glysoja_004374, glysoja_004380, glysoja_004407, glysoja_004484, glysoja_004521,
glysoja_004550, glysoja_004580, glysoja_004587, glysoja_004588, glysoja_004670, glysoja_004729, glysoja_004732, glysoja_004780, glysoja_004812, glysoja_004844, glysoja_004950, glysoja_005026, glysoja_005086, glysoja_005140, glysoja_005176, glysoja_005191, glysoja_005231, glysoja_005252, glysoja_005258, glysoja_005290, glysoja_005299, glysoja_005302, glysoja_005312, glysoja_005343, glysoja_005360,
glysoja_005364, glysoja_005452, glysoja_005480, glysoja_005501, glysoja_005537, glysoja_005571, glysoja_005573, glysoja_005605, glysoja_005614, glysoja_005680, glysoja_005707, glysoja_005778, glysoja_005814, glysoja_005898, glysoja_005919, glysoja_005944, glysoja_005952, glysoja_005995, glysoja_006011, glysoja_006029, glysoja_006032, glysoja_006059, glysoja_006064, glysoja_006130, glysoja_006320,
glysoja_006325, glysoja_006400, glysoja_006419, glysoja_006431, glysoja_006450, glysoja_006472, glysoja_006611, glysoja_006632, glysoja_006642, glysoja_006673, glysoja_006692, glysoja_006720, glysoja_006764, glysoja_006832, glysoja_006933, glysoja_006969, glysoja_006975, glysoja_007033, glysoja_007062, glysoja_007076, glysoja_007146, glysoja_007185, glysoja_007250, glysoja_007398, glysoja_007588,
glysoja_007608, glysoja_007740, glysoja_007768, glysoja_007869, glysoja_007875, glysoja_007879, glysoja_007886, glysoja_007948, glysoja_007952, glysoja_008044, glysoja_008045, glysoja_008050, glysoja_008081, glysoja_008168, glysoja_008191, glysoja_008196, glysoja_008314, glysoja_008327, glysoja_008440, glysoja_008513, glysoja_008542, glysoja_008575, glysoja_008578, glysoja_008679, glysoja_008717,
glysoja_008922, glysoja_008933, glysoja_009028, glysoja_009059, glysoja_009084, glysoja_009192, glysoja_009200, glysoja_009204, glysoja_009208, glysoja_009297, glysoja_009335, glysoja_009441, glysoja_009483, glysoja_009486, glysoja_009572, glysoja_009645, glysoja_009689, glysoja_009733, glysoja_009809, glysoja_009812, glysoja_009847, glysoja_009862, glysoja_009870, glysoja_009876, glysoja_009878,
glysoja_009885, glysoja_009920, glysoja_009922, glysoja_009926, glysoja_009940, glysoja_010033, glysoja_010049, glysoja_010187, glysoja_010195, glysoja_010239, glysoja_010262, glysoja_010322, glysoja_010380, glysoja_010398, glysoja_010402, glysoja_010410, glysoja_010423, glysoja_010523, glysoja_010548, glysoja_010559, glysoja_010586, glysoja_010608, glysoja_010644, glysoja_010654, glysoja_010657,
glysoja_010701, glysoja_010738, glysoja_010770, glysoja_010782, glysoja_010803, glysoja_010837, glysoja_010899, glysoja_010978, glysoja_011006, glysoja_011083, glysoja_011111, glysoja_011151, glysoja_011183, glysoja_011279, glysoja_011343, glysoja_011344, glysoja_011401, glysoja_011402, glysoja_011458, glysoja_011459, glysoja_011622, glysoja_011702, glysoja_011850, glysoja_011943, glysoja_012090,
glysoja_012132, glysoja_012138, glysoja_012229, glysoja_012234, glysoja_012239, glysoja_012286, glysoja_012333, glysoja_012342, glysoja_012344, glysoja_012354, glysoja_012469, glysoja_012531, glysoja_012539, glysoja_012540, glysoja_012542, glysoja_012559, glysoja_012624, glysoja_012685, glysoja_012711, glysoja_012731, glysoja_012776, glysoja_012786, glysoja_012794, glysoja_012806, glysoja_012838,
glysoja_012867, glysoja_012905, glysoja_012927, glysoja_012936, glysoja_012939, glysoja_013025, glysoja_013049, glysoja_013059, glysoja_013111, glysoja_013171, glysoja_013266, glysoja_013341, glysoja_013389, glysoja_013392, glysoja_013477, glysoja_013538, glysoja_013591, glysoja_013613, glysoja_013673, glysoja_013708, glysoja_013729, glysoja_013732, glysoja_013742, glysoja_013925, glysoja_013984,
glysoja_013999, glysoja_014066, glysoja_014151, glysoja_014155, glysoja_014161, glysoja_014215, glysoja_014278, glysoja_014316, glysoja_014317, glysoja_014322, glysoja_014357, glysoja_014373, glysoja_014406, glysoja_014437, glysoja_014527, glysoja_014598, glysoja_014620, glysoja_014637, glysoja_014700, glysoja_014752, glysoja_014755, glysoja_014780, glysoja_014788, glysoja_014793, glysoja_014797,
glysoja_014800, glysoja_015028, glysoja_015063, glysoja_015085, glysoja_015238, glysoja_015243, glysoja_015247, glysoja_015252, glysoja_015265, glysoja_015275, glysoja_015505, glysoja_015508, glysoja_015525, glysoja_015526, glysoja_015588, glysoja_015616, glysoja_015650, glysoja_015687, glysoja_015734, glysoja_015804, glysoja_015805, glysoja_015881, glysoja_015927, glysoja_016028, glysoja_016140,
glysoja_016197, glysoja_016209, glysoja_016218, glysoja_016265, glysoja_016347, glysoja_016460, glysoja_016507, glysoja_016606, glysoja_016620, glysoja_016638, glysoja_016703, glysoja_016713, glysoja_016785, glysoja_016805, glysoja_016928, glysoja_016935, glysoja_016985, glysoja_016988, glysoja_017067, glysoja_017089, glysoja_017091, glysoja_017211, glysoja_017217, glysoja_017488, glysoja_017491,
glysoja_017502, glysoja_017693, glysoja_017817, glysoja_017879, glysoja_017908, glysoja_017955, glysoja_018055, glysoja_018125, glysoja_018136, glysoja_018225, glysoja_018264, glysoja_018265, glysoja_018275, glysoja_018283, glysoja_018284, glysoja_018305, glysoja_018337, glysoja_018377, glysoja_018392, glysoja_018445, glysoja_018467, glysoja_018490, glysoja_018563, glysoja_018609, glysoja_018627,
glysoja_018642, glysoja_018654, glysoja_018667, glysoja_018674, glysoja_018678, glysoja_018714, glysoja_018716, glysoja_018757, glysoja_018764, glysoja_018819, glysoja_018825, glysoja_018826, glysoja_018855, glysoja_019040, glysoja_019078, glysoja_019111, glysoja_019188, glysoja_019279, glysoja_019334, glysoja_019335, glysoja_019362, glysoja_019396, glysoja_019399, glysoja_019463, glysoja_019494,
glysoja_019670, glysoja_019686, glysoja_019715, glysoja_019745, glysoja_019803, glysoja_019806, glysoja_019815, glysoja_019821, glysoja_019822, glysoja_019839, glysoja_019886, glysoja_019974, glysoja_019977, glysoja_020030, glysoja_020059, glysoja_020110, glysoja_020111, glysoja_020162, glysoja_020267, glysoja_020315, glysoja_020354, glysoja_020374, glysoja_020410, glysoja_020424, glysoja_020437,
glysoja_020464, glysoja_020536, glysoja_020608, glysoja_020625, glysoja_020661, glysoja_020731, glysoja_020767, glysoja_020793, glysoja_020795, glysoja_020941, glysoja_020944, glysoja_020947, glysoja_020964, glysoja_020970, glysoja_021147, glysoja_021190, glysoja_021229, glysoja_021321, glysoja_021377, glysoja_021415, glysoja_021443, glysoja_021501, glysoja_021606, glysoja_021607, glysoja_021631,
glysoja_021634, glysoja_021635, glysoja_021651, glysoja_021657, glysoja_021672, glysoja_021711, glysoja_021715, glysoja_021740, glysoja_021766, glysoja_021767, glysoja_021867, glysoja_021868, glysoja_021875, glysoja_021946, glysoja_021955, glysoja_021962, glysoja_021971, glysoja_021978, glysoja_021980, glysoja_022060, glysoja_022061, glysoja_022063, glysoja_022162, glysoja_022177, glysoja_022182,
glysoja_022325, glysoja_022327, glysoja_022330, glysoja_022372, glysoja_022392, glysoja_022446, glysoja_022470, glysoja_022508, glysoja_022538, glysoja_022550, glysoja_022577, glysoja_022589, glysoja_022655, glysoja_022664, glysoja_022703, glysoja_022808, glysoja_022834, glysoja_022853, glysoja_022872, glysoja_022877, glysoja_022921, glysoja_022966, glysoja_023013, glysoja_023128, glysoja_023132,
glysoja_023148, glysoja_023189, glysoja_023263, glysoja_023321, glysoja_023329, glysoja_023373, glysoja_023380, glysoja_023393, glysoja_023395, glysoja_023528, glysoja_023537, glysoja_023580, glysoja_023698, glysoja_023762, glysoja_023769, glysoja_023794, glysoja_023817, glysoja_023818, glysoja_023841, glysoja_023842, glysoja_024113, glysoja_024133, glysoja_024361, glysoja_024370, glysoja_024382,
glysoja_024403, glysoja_024424, glysoja_024450, glysoja_024596, glysoja_024612, glysoja_024658, glysoja_024666, glysoja_024701, glysoja_024752, glysoja_024801, glysoja_024874, glysoja_024896, glysoja_024949, glysoja_024975, glysoja_024988, glysoja_024996, glysoja_025045, glysoja_025077, glysoja_025078, glysoja_025214, glysoja_025234, glysoja_025293, glysoja_025370, glysoja_025436, glysoja_025451,
glysoja_025469, glysoja_025684, glysoja_025799, glysoja_025819, glysoja_025912, glysoja_025975, glysoja_026012, glysoja_026192, glysoja_026208, glysoja_026242, glysoja_026244, glysoja_026272, glysoja_026280, glysoja_026354, glysoja_026417, glysoja_026437, glysoja_026582, glysoja_026593, glysoja_026609, glysoja_026632, glysoja_026689, glysoja_026726, glysoja_026730, glysoja_026752, glysoja_026763,
glysoja_026774, glysoja_026815, glysoja_026827, glysoja_026882, glysoja_026901, glysoja_026994, glysoja_027005, glysoja_027067, glysoja_027183, glysoja_027185, glysoja_027334, glysoja_027371, glysoja_027377, glysoja_027381, glysoja_027434, glysoja_027475, glysoja_027506, glysoja_027620, glysoja_027656, glysoja_027661, glysoja_027687, glysoja_027801, glysoja_027878, glysoja_027904, glysoja_027971,
glysoja_028075, glysoja_028145, glysoja_028218, glysoja_028281, glysoja_028406, glysoja_028433, glysoja_028488, glysoja_028492, glysoja_028502, glysoja_028510, glysoja_028543, glysoja_028593, glysoja_028616, glysoja_028675, glysoja_028698, glysoja_028711, glysoja_028719, glysoja_028720, glysoja_028740, glysoja_028751, glysoja_028767, glysoja_028904, glysoja_028975, glysoja_029036, glysoja_029054,
glysoja_029109, glysoja_029144, glysoja_029175, glysoja_029217, glysoja_029320, glysoja_029338, glysoja_029415, glysoja_029436, glysoja_029438, glysoja_029479, glysoja_029741, glysoja_029785, glysoja_029869, glysoja_029875, glysoja_029900, glysoja_029907, glysoja_029977, glysoja_030002, glysoja_030017, glysoja_030076, glysoja_030085, glysoja_030139, glysoja_030212, glysoja_030242, glysoja_030296,
glysoja_030317, glysoja_030332, glysoja_030363, glysoja_030401, glysoja_030402, glysoja_030451, glysoja_030455, glysoja_030484, glysoja_030503, glysoja_030538, glysoja_030759, glysoja_030760, glysoja_030776, glysoja_030783, glysoja_030845, glysoja_030875, glysoja_030902, glysoja_030928, glysoja_030929, glysoja_030932, glysoja_030942, glysoja_030969, glysoja_031000, glysoja_031118, glysoja_031122,
glysoja_031125, glysoja_031160, glysoja_031164, glysoja_031440, glysoja_031478, glysoja_031507, glysoja_031533, glysoja_031536, glysoja_031537, glysoja_031593, glysoja_031613, glysoja_031615, glysoja_031618, glysoja_031672, glysoja_031755, glysoja_031774, glysoja_031813, glysoja_031844, glysoja_031921, glysoja_031933, glysoja_031951, glysoja_032072, glysoja_032096, glysoja_032231, glysoja_032234,
glysoja_032382, glysoja_032390, glysoja_032419, glysoja_032431, glysoja_032468, glysoja_032488, glysoja_032495, glysoja_032589, glysoja_032615, glysoja_032639, glysoja_032661, glysoja_032717, glysoja_032730, glysoja_032762, glysoja_032793, glysoja_032869, glysoja_032971, glysoja_033039, glysoja_033066, glysoja_033090, glysoja_033091, glysoja_033156, glysoja_033240, glysoja_033271, glysoja_033332,
glysoja_033398, glysoja_033417, glysoja_033471, glysoja_033504, glysoja_033633, glysoja_033717, glysoja_033742, glysoja_033754, glysoja_033794, glysoja_033810, glysoja_033845, glysoja_033846, glysoja_033860, glysoja_033862, glysoja_033872, glysoja_033956, glysoja_033957, glysoja_034011, glysoja_034151, glysoja_034304, glysoja_034327, glysoja_034393, glysoja_034499, glysoja_034584, glysoja_034608,
glysoja_034673, glysoja_034698, glysoja_034705, glysoja_034759, glysoja_034893, glysoja_034926, glysoja_034948, glysoja_034977, glysoja_035089, glysoja_035090, glysoja_035149, glysoja_035168, glysoja_035236, glysoja_035252, glysoja_035268, glysoja_035296, glysoja_035326, glysoja_035358, glysoja_035437, glysoja_035440, glysoja_035540, glysoja_035568, glysoja_035576, glysoja_035590, glysoja_035626,
glysoja_035718, glysoja_035803, glysoja_035887, glysoja_035993, glysoja_036011, glysoja_036111, glysoja_036118, glysoja_036164, glysoja_036165, glysoja_036183, glysoja_036229, glysoja_036270, glysoja_036343, glysoja_036361, glysoja_036508, glysoja_036534, glysoja_036544, glysoja_036553, glysoja_036620, glysoja_036691, glysoja_036730, glysoja_036747, glysoja_036997, glysoja_037082, glysoja_037118,
glysoja_037121, glysoja_037127, glysoja_037136, glysoja_037199, glysoja_037272, glysoja_037274, glysoja_037361, glysoja_037365, glysoja_037390, glysoja_037394, glysoja_037415, glysoja_037421, glysoja_037430, glysoja_037432, glysoja_037444, glysoja_037461, glysoja_037521, glysoja_037552, glysoja_037553, glysoja_037563, glysoja_037645, glysoja_037786, glysoja_037790, glysoja_037805, glysoja_037846,
glysoja_037865, glysoja_037902, glysoja_037905, glysoja_037971, glysoja_037974, glysoja_037978, glysoja_037988, glysoja_038043, glysoja_038045, glysoja_038070, glysoja_038077, glysoja_038131, glysoja_038193, glysoja_038331, glysoja_038372, glysoja_038419, glysoja_038438, glysoja_038484, glysoja_038496, glysoja_038559, glysoja_038581, glysoja_038638, glysoja_038959, glysoja_038992, glysoja_038997,
glysoja_039111, glysoja_039142, glysoja_039145, glysoja_039194, glysoja_039214, glysoja_039255, glysoja_039258, glysoja_039336, glysoja_039348, glysoja_039374, glysoja_039382, glysoja_039417, glysoja_039448, glysoja_039600, glysoja_039608, glysoja_039610, glysoja_039621, glysoja_039626, glysoja_039684, glysoja_039705, glysoja_039789, glysoja_039851, glysoja_039896, glysoja_039907, glysoja_039941,
glysoja_039988, glysoja_039996, glysoja_040212, glysoja_040272, glysoja_040364, glysoja_040402, glysoja_040406, glysoja_040569, glysoja_040620, glysoja_040659, glysoja_040670, glysoja_040676, glysoja_040692, glysoja_040693, glysoja_040695, glysoja_040704, glysoja_040725, glysoja_040749, glysoja_040824, glysoja_040826, glysoja_040827, glysoja_040854, glysoja_040864, glysoja_040875, glysoja_040912,
glysoja_040943, glysoja_040982, glysoja_041012, glysoja_041037, glysoja_041040, glysoja_041124, glysoja_041198, glysoja_041352, glysoja_041355, glysoja_041361, glysoja_041397, glysoja_041428, glysoja_041483, glysoja_041638, glysoja_041782, glysoja_041935, glysoja_041983, glysoja_042036, glysoja_042058, glysoja_042097, glysoja_042099, glysoja_042127, glysoja_042207, glysoja_042260, glysoja_042413,
glysoja_042419, glysoja_042425, glysoja_042471, glysoja_042500, glysoja_042522, glysoja_042545, glysoja_042581, glysoja_042609, glysoja_042632, glysoja_042732, glysoja_042740, glysoja_042744, glysoja_042810, glysoja_042820, glysoja_042841, glysoja_042852, glysoja_042902, glysoja_042919, glysoja_042958, glysoja_043054, glysoja_043141, glysoja_043145, glysoja_043146, glysoja_043237, glysoja_043282,
glysoja_043292, glysoja_043362, glysoja_043441, glysoja_043450, glysoja_043477, glysoja_043532, glysoja_043598, glysoja_043677, glysoja_043807, glysoja_043809, glysoja_043844, glysoja_043874, glysoja_043905, glysoja_043909, glysoja_043922, glysoja_043924, glysoja_043956, glysoja_044021, glysoja_044052, glysoja_044105, glysoja_044136, glysoja_044137, glysoja_044184, glysoja_044217, glysoja_044242,
glysoja_044249, glysoja_044264, glysoja_044265, glysoja_044373, glysoja_044386, glysoja_044417, glysoja_044452, glysoja_044455, glysoja_044543, glysoja_044551, glysoja_044575, glysoja_044595, glysoja_044634, glysoja_044678, glysoja_044693, glysoja_044700, glysoja_044712, glysoja_044843, glysoja_044866, glysoja_044888, glysoja_044922, glysoja_044939, glysoja_045005, glysoja_045016, glysoja_045021,
glysoja_045028, glysoja_045056, glysoja_045099, glysoja_045108, glysoja_045122, glysoja_045145, glysoja_045273, glysoja_045300, glysoja_045314, glysoja_045383, glysoja_045498, glysoja_045546, glysoja_045581, glysoja_045588, glysoja_045589, glysoja_045658, glysoja_045700, glysoja_045731, glysoja_045759, glysoja_045766, glysoja_045768, glysoja_045787, glysoja_045808, glysoja_045863, glysoja_045891,
glysoja_045927, glysoja_045951, glysoja_046004, glysoja_046067, glysoja_046130, glysoja_046159, glysoja_046166, glysoja_046175, glysoja_046192, glysoja_046230, glysoja_046236, glysoja_046245, glysoja_046246, glysoja_046247, glysoja_046249, glysoja_046252, glysoja_046287, glysoja_046488, glysoja_046557, glysoja_046565, glysoja_046642, glysoja_046674, glysoja_046675, glysoja_046677, glysoja_046746,
glysoja_046938, glysoja_047028, glysoja_047133, glysoja_047134, glysoja_047219, glysoja_047229, glysoja_047241, glysoja_047274, glysoja_047307, glysoja_047386, glysoja_047406, glysoja_047419, glysoja_047568, glysoja_047597, glysoja_047683, glysoja_047687, glysoja_047697, glysoja_047711, glysoja_047749, glysoja_047813, glysoja_047851, glysoja_047952, glysoja_047989, glysoja_048001, glysoja_048027,
glysoja_048032, glysoja_048077, glysoja_048174, glysoja_048230, glysoja_048336, glysoja_048341, glysoja_048392, glysoja_048422, glysoja_048509, glysoja_048535, glysoja_048584, glysoja_048614, glysoja_048641, glysoja_048645, glysoja_048689, glysoja_048697, glysoja_048753, glysoja_048789, glysoja_048904, glysoja_048906, glysoja_048932, glysoja_048972, glysoja_049047, glysoja_049062, glysoja_049077,
glysoja_049105, glysoja_049107, glysoja_049146, glysoja_049164, glysoja_049197, glysoja_049204, glysoja_049208, glysoja_049219, glysoja_049228, glysoja_049273, glysoja_049280, glysoja_049339, glysoja_049372, glysoja_049480, glysoja_049511, glysoja_049514, glysoja_049519, glysoja_049552, glysoja_049554, glysoja_049563, glysoja_049589, glysoja_049625, glysoja_049742, glysoja_049756, glysoja_049823,
glysoja_049876, glysoja_049900, glysoja_049920, glysoja_049932, glysoja_049934, glysoja_050058, glysoja_050110, glysoja_050172, glysoja_050212, glysoja_050228, glysoja_050261, glysoja_050303

Regulon: glysoja_021387 targets
